Organism: Zoysia japonica ssp. nagirizaki
Source: MapMan bin assignment (PLAZA 5.0)

Subgroup 1 (1):
Zjn_sc00111.1.g00690.1.sm.mkhc

Subgroup 2 (8):
Zjn_sc00021.1.g01940.1.am.mk, Zjn_sc00036.1.g03780.1.sm.mk, Zjn_sc00036.1.g03790.1.sm.mk, Zjn_sc00045.1.g00600.1.sm.mk, Zjn_sc00049.1.g00160.1.sm.mkhc, Zjn_sc00049.1.g02630.1.sm.mk, Zjn_sc00066.1.g02440.1.am.mkhc, Zjn_sc00067.1.g02790.1.am.mkhc

MapMan bin: Protein modification > phosphorylation > TKL protein kinase superfamily > RLCK-IX receptor-like protein kinase families
Identifier: 18.4.1.39
Parent bin: Protein modification > phosphorylation > TKL protein kinase superfamily
Child terms with annotated genes: Protein modification > phosphorylation > TKL protein kinase superfamily > RLCK-IX receptor-like protein kinase families > receptor-like protein kinase (RLCK-IXa) (1); Protein modification > phosphorylation > TKL protein kinase superfamily > RLCK-IX receptor-like protein kinase families > receptor-like protein kinase (RLCK-IXb) (8)
